Selenocompound metabolism - Geomonas diazotrophica
KEGG pathway gnt00450
Organism: Geomonas diazotrophica (Prokaryotes > Bacteria > Thermodesulfobacteriota > Geomonas)
Derived from the reference map by orthology, which does not show that the pathway is active here.
Class: Metabolism > Metabolism of other amino acids

[Reactions]
  Hydrogen selenide => Selenophosphoric acid. ATP + Hydrogen selenide + H2O <=> AMP + Selenophosphoric acid + Orthophosphate (R03595, EC 2.7.9.3). Catalysed by selenide, water dikinase: selD (KP003_16485).
  L-Seryl-tRNA(Sec) + Selenophosphoric acid => L-Selenocysteinyl-tRNA(Sec). L-Seryl-tRNA(Sec) + Selenophosphoric acid <=> L-Selenocysteinyl-tRNA(Sec) + Orthophosphate (R08219, EC 2.9.1.1). Catalysed by L-seryl-tRNA(Ser) seleniumtransferase: selA (KP003_18160).
  Selenate => Adenylyl selenate. ATP + Selenate <=> Diphosphate + Adenylyl selenate (R04929, EC 2.7.7.4). Catalysed by sulfate adenylyltransferase subunit 1: cysN (KP003_10140), KP003_11570; sulfate adenylyltransferase subunit 2: cysD (KP003_10145), KP003_11575.
  L-Selenocystathionine => Selenohomocysteine. L-Selenocystathionine + H2O <=> Selenohomocysteine + Ammonia + Pyruvate (R04941, EC 4.4.1.13). Catalysed by cysteine-S-conjugate beta-lyase: KP003_09450, KP003_09455; cysteine-S-conjugate beta-lyase: KP003_19905.
  Selenohomocysteine => L-Selenomethionine. Selenohomocysteine + 5-Methyltetrahydropteroyltri-L-glutamate <=> L-Selenomethionine + Tetrahydropteroyltri-L-glutamate (R09365, EC 2.1.1.13, 2.1.1.14). Catalysed by 5-methyltetrahydrofolate--homocysteine methyltransferase: KP003_00065; 5-methyltetrahydropteroyltriglutamate--homocysteine methyltransferase: metE (KP003_05980); methionine synthase / methylenetetrahydrofolate reductase (NADH): KP003_01985.
  L-Selenomethionine => Selenomethionyl-tRNA(Met). ATP + L-Selenomethionine + tRNA(Met) <=> AMP + Diphosphate + Selenomethionyl-tRNA(Met) (R04773, EC 6.1.1.10). Catalysed by methionyl-tRNA synthetase: metG (KP003_04240).
  Selenite => Hydrogen selenide. Hydrogen selenide + 3 NADP+ + 3 H2O <=> Selenite + 3 NADPH + 5 H+ (R03596, EC 1.8.1.9). Catalysed by thioredoxin reductase (NADPH): trxB (KP003_17675).
  Methylselenic acid => Methaneselenol. 2 NADPH + 2 H+ + Methylselenic acid <=> 2 NADP+ + 2 H2O + Methaneselenol (R09372, EC 1.8.1.9). Catalysed by thioredoxin reductase (NADPH): trxB.
